Organism: Tepidibacillus fermentans. Proteins placed by automatic annotation (unreviewed entries).

Sub-pathway: L-threonine from L-aspartate
Step 1 of 5: aspartate kinase (EC 2.7.2.4). Genes: EDD72_10783 (A0A4R3KIS9), EDD72_10446 (A0A4V2USZ8)
  L-aspartate + ATP = 4-phospho-L-aspartate + ADP [RHEA:23776]
Step 2 of 5: aspartate-semialdehyde dehydrogenase (EC 1.2.1.11). Genes: asd (EDD72_10782, A0A4R3KHS8)
  L-aspartate 4-semialdehyde + phosphate + NADP(+) = 4-phospho-L-aspartate + NADPH + H(+) [RHEA:24284]
Step 3 of 5: homoserine dehydrogenase (EC 1.1.1.3). Genes: EDD72_1258 (A0A4R3K752), EDD72_11043 (A0A4R3KGG4)
  L-homoserine + NADP(+) = L-aspartate 4-semialdehyde + NADPH + H(+) [RHEA:15761]
Step 4 of 5: homoserine kinase (EC 2.7.1.39). Genes: thrB (EDD72_12510, A0A4R3K744)
  L-homoserine + ATP = O-phospho-L-homoserine + ADP + H(+) [RHEA:13985]
Step 5 of 5: threonine synthase (EC 4.2.3.1). Genes: EDD72_1259 (A0A4R3K7E4)
  O-phospho-L-homoserine + H2O = L-threonine + phosphate [RHEA:10840]

Pathway: L-threonine biosynthesis (amino-acid biosynthesis) in Tepidibacillus fermentans.
